L-threonine biosynthesis in Yoonia sediminilitoris

Class: Amino-acid biosynthesis. Proteins placed by automatic annotation (unreviewed entries).

Sub-pathway: L-threonine from L-aspartate
Step 1 of 5: aspartate kinase (EC 2.7.2.4). Genes: C8N45_103141 (A0A2T6KJZ4)
  L-aspartate + ATP = 4-phospho-L-aspartate + ADP [RHEA:23776]
Step 2 of 5: aspartate-semialdehyde dehydrogenase (EC 1.2.1.11). Genes: asd (C8N45_10498, A0A2T6KIE4)
  L-aspartate 4-semialdehyde + phosphate + NADP(+) = 4-phospho-L-aspartate + NADPH + H(+) [RHEA:24284]
Step 5 of 5: threonine synthase (EC 4.2.3.1). Genes: C8N45_103153 (A0A2T6KK59)
  O-phospho-L-homoserine + H2O = L-threonine + phosphate [RHEA:10840]

Not placed at a step:
Other members. Genes: C8N45_101361 (A0A2T6KQD9)
